AMP biosynthesis via de novo pathway in Sinorhizobium medicae WSM419

Class: Purine metabolism. Proteins placed by automatic annotation (unreviewed entries).

Sub-pathway: AMP from IMP
Step 2 of 2: adenylosuccinate lyase (EC 4.3.2.2). Genes: Smed_1492 (A6U9K7)
  (2S)-2-[5-amino-1-(5-phospho-beta-D-ribosyl)imidazole-4-carboxamido]succinate = 5-amino-1-(5-phospho-beta-D-ribosyl)imidazole-4-carboxamide + fumarate [RHEA:23920]
  N(6)-(1,2-dicarboxyethyl)-AMP = fumarate + AMP [RHEA:16853]
